# Cyanoamino acid metabolism - Rathayibacter sp. VKM Ac-2759
KEGG pathway rath00460
Organism: Rathayibacter sp. VKM Ac-2759 (Prokaryotes > Bacteria > Actinomycetota > Rathayibacter)
Genes are placed on KEGG's reference pathway by orthology. The organism may not use every step.
Only part of this genome's gene assignments is listed here.
Class: Metabolism > Metabolism of other amino acids

Reactions
3-Cyano-L-alanine => gamma-Glutamyl-beta-cyanoalanine. 3-Cyano-L-alanine + L-Glutamate <=> gamma-Glutamyl-beta-cyanoalanine + H2O (R03970, EC 2.3.2.2). Catalysed by gamma-glutamyltranspeptidase / glutathione hydrolase: GSU68_18025.
3-Aminopropiononitrile => gamma-Glutamyl-beta-aminopropiononitrile. 3-Aminopropiononitrile + L-Glutamate <=> gamma-Glutamyl-beta-aminopropiononitrile + H2O (R03971, EC 2.3.2.2). Catalysed by gamma-glutamyltranspeptidase / glutathione hydrolase: GSU68_18025.
Dhurrin => (S)-4-Hydroxymandelonitrile. Dhurrin + H2O <=> (S)-4-Hydroxymandelonitrile + beta-D-Glucose (R10035, EC 3.2.1.21). Catalysed by beta-glucosidase: GSU68_17200.
Prunasin => Mandelonitrile. Prunasin + H2O <=> Mandelonitrile + D-Glucose (R02558, EC 3.2.1.21). Catalysed by beta-glucosidase: GSU68_17200.
Amygdalin => Prunasin. Prunasin + D-Glucose <=> Amygdalin + H2O (R02985, EC 3.2.1.21). Catalysed by beta-glucosidase: GSU68_17200.
Lotaustralin => (2R)-2-Hydroxy-2-methylbutanenitrile. Lotaustralin + H2O <=> (2R)-2-Hydroxy-2-methylbutanenitrile + beta-D-Glucose (R10039, EC 3.2.1.21). Catalysed by beta-glucosidase: GSU68_17200.
Linamarin => Acetone cyanohydrin. Linamarin + H2O <=> Acetone cyanohydrin + beta-D-Glucose (R10040, EC 3.2.1.21). Catalysed by beta-glucosidase: GSU68_17200.
